Cytoskeleton organisation > plastid movement
Punica granatum, MapMan bin assignment (PLAZA 5.0)

Identifier: 20.5
Parent bin: Cytoskeleton organisation
Child terms with annotated genes: Cytoskeleton organisation > plastid movement > motility factor (CHUP) (1); Cytoskeleton organisation > plastid movement > accessory motility factor (KAC) (1); Cytoskeleton organisation > plastid movement > actin filament-bundling factor (THRUMIN) (1); Cytoskeleton organisation > plastid movement > actin stability factor (PMI1) (1); Cytoskeleton organisation > plastid movement > actin stability co-factor (PMIR) (2); Cytoskeleton organisation > plastid movement > actin filament reorganisation factor (JAC1) (2); Cytoskeleton organisation > plastid movement > WEB1-PMI2 actin filament reorganisation complex (2)

Cytoskeleton organisation > plastid movement > motility factor (CHUP) (1):
- PGR119G2528

Cytoskeleton organisation > plastid movement > accessory motility factor (KAC) (1):
- PGR031G3531

Cytoskeleton organisation > plastid movement > actin filament-bundling factor (THRUMIN) (1):
- PGR031G0289

Cytoskeleton organisation > plastid movement > actin stability factor (PMI1) (1):
PGR031G0991

Cytoskeleton organisation > plastid movement > actin stability co-factor (PMIR) (2):
- PGR031G1018
- PGR042G2577

Cytoskeleton organisation > plastid movement > actin filament reorganisation factor (JAC1) (2):
PGR083G1237, PGR083G2524

Cytoskeleton organisation > plastid movement > WEB1-PMI2 actin filament reorganisation complex (2):
- PGR031G0761
- PGR004G1909
